Lanosterol biosynthesis in Sporothrix brasiliensis 5110

Class: Terpene metabolism. Proteins placed by automatic annotation (unreviewed entries).

Sub-pathway: lanosterol from farnesyl diphosphate
Step 1 of 3: squalene synthase (EC 2.5.1.21). Genes: SPBR_01657 (A0A0C2IPT5)
  2 (2E,6E)-farnesyl diphosphate + NADPH + H(+) = squalene + 2 diphosphate + NADP(+) [RHEA:32295]
  2 (2E,6E)-farnesyl diphosphate + NADH + H(+) = squalene + 2 diphosphate + NAD(+) [RHEA:32299]
Step 2 of 3: squalene monooxygenase (EC 1.14.14.17). Genes: SPBR_00481 (A0A0C2EUQ7)
  squalene + reduced [NADPH--hemoprotein reductase] + O2 = (S)-2,3-epoxysqualene + oxidized [NADPH--hemoprotein reductase] + H2O + H(+) [RHEA:25282]
